# RNA processing > organelle machinery > RNA modification > C-to-U RNA editing > RNA editing co-factor (WTG1)

Organism: Physcomitrium patens
Source: MapMan bin assignment (PLAZA 5.0)

Genes assigned to this bin (5):
LOC112286012 Pp3c16_9300 LOC112282461 LOC112276242 LOC112281996

Identifier: 16.11.3.3.5
Parent bin: RNA processing > organelle machinery > RNA modification > C-to-U RNA editing
